Organism: Pararhodospirillum photometricum DSM 122, genome GCF_000284415.1 (Alphaproteobacteria); 5 of 16 orthologous groups of one pathway present.

- RpoA, DNA-directed RNA polymerase, alpha subunit/40 kD subunit (COG0202): RSPPHO_RS06715 (WP_041796784.1, 338 aa)
- RpoD, DNA-directed RNA polymerase, sigma subunit (sigma70/sigma32) (COG0568): RSPPHO_RS01425 (WP_041793679.1, 301 aa), RSPPHO_RS10045 (WP_041795012.1, 290 aa), RSPPHO_RS16965 (WP_041796127.1, 691 aa)
- RpoE, DNA-directed RNA polymerase specialized sigma subunit, sigma24 family (COG1595): RSPPHO_RS01850 (WP_041793725.1, 186 aa), RSPPHO_RS02770 (WP_041793884.1, 188 aa)
- RpoN, DNA-directed RNA polymerase specialized sigma subunit, sigma54 homolog (COG1508): RSPPHO_RS17095 (WP_014416446.1, 501 aa)
- RpoZ, DNA-directed RNA polymerase, subunit K/omega (COG1758): RSPPHO_RS05470 (WP_041794452.1, 140 aa)
Not found in this genome: RpoB (COG0085), RpoC (COG0086), RpoE (COG3343), RpoEps (COG5503), RpoF (COG1460), FliA (COG1191), RPB5 (COG2012), RPB7 (COG1095), RPB9 (COG1594), RPB11 (COG1761), RPC10 (COG1996)

Pathway or system: RNA polymerase.
